Pectin degradation in Siccibacter turicensis

Class: Glycan metabolism. Proteins placed by automatic annotation (unreviewed entries).

Sub-pathway: 2-dehydro-3-deoxy-D-gluconate from pectin
Step 4 of 5: 5-dehydro-4-deoxy-D-glucuronate isomerase (EC 5.3.1.17). Genes: kduI (C7G83_05005, A0A2P8VME0)
  5-dehydro-4-deoxy-D-glucuronate = 3-deoxy-D-glycero-2,5-hexodiulosonate [RHEA:23896]
